Phospholipid metabolism in Brevundimonas viscosa

Class: Lipid metabolism. Proteins placed by automatic annotation (unreviewed entries).

Member: acyl phosphate:glycerol-3-phosphate acyltransferase (EC 2.3.1.275). Genes: plsY (SAMN05192570_1337, A0A1I6PWJ7)
  an acyl phosphate + sn-glycerol 3-phosphate = a 1-acyl-sn-glycero-3-phosphate + phosphate [RHEA:34075]
Member: phosphate acyltransferase (EC 2.3.1.274). Genes: plsX (SAMN05192570_1562, A0A1I6Q4T0)
  a fatty acyl-[ACP] + phosphate = an acyl phosphate + holo-[ACP] [RHEA:42292]
